UDP-alpha-D-glucuronate biosynthesis in Actinomyces glycerinitolerans

Class: Nucleotide-sugar biosynthesis. Proteins placed by automatic annotation (unreviewed entries).

Sub-pathway: UDP-alpha-D-glucuronate from UDP-alpha-D-glucose
Step 1 of 1: UDP-glucose 6-dehydrogenase (EC 1.1.1.22). Genes: ACGLYG10_0192 (A0A1M4RVH0)
  UDP-alpha-D-glucose + 2 NAD(+) + H2O = UDP-alpha-D-glucuronate + 2 NADH + 3 H(+) [RHEA:23596]
